Organism: Actinopolyspora erythraea YIM 90600, genome GCF_002263515.1 (Actinomycetota); 11 of 16 orthologous groups of one pathway present.

- GltA, Citrate synthase (COG0372; EC 2.3.3.16): CDG81_RS02860 (WP_084134263.1, 380 aa), CDG81_RS02890 (WP_043575921.1, 434 aa)
  oxaloacetate + acetyl-CoA + H2O = citrate + CoA + H(+)
- AcnA, Aconitase A (COG1048; EC 4.2.1.3): CDG81_RS09275 (WP_043572435.1, 935 aa), CDG81_RS10320 (WP_043572931.1, 655 aa)
  citrate = D-threo-isocitrate
- Icd, Isocitrate dehydrogenase (COG0538; EC 1.1.1.42): CDG81_RS19235 (WP_043570656.1, 406 aa)
  D-threo-isocitrate + NADP(+) = 2-oxoglutarate + CO2 + NADPH
- LeuB, Isocitrate dehydrogenase (COG0473; EC 1.1.1.42): CDG81_RS06900 (WP_043572293.1, 347 aa)
  D-threo-isocitrate + NADP(+) = 2-oxoglutarate + CO2 + NADPH
- SucA, 2-oxoglutarate dehydrogenase complex, dehydrogenase (E1) component (COG0567; EC 1.2.4.2): CDG81_RS04580 (WP_084134270.1, 1266 aa)
  N(6)-[(R)-lipoyl]-L-lysyl-[protein] + 2-oxoglutarate + H(+) = N(6)-[(R)-S(8)-succinyldihydrolipoyl]-L-lysyl-[protein] + CO2
- SucD, Succinyl-CoA synthetase, alpha subunit (COG0074; EC 6.2.1.5): CDG81_RS19310 (WP_043570640.1, 294 aa)
  succinate + ATP + CoA = succinyl-CoA + ADP + phosphate
- SucC, Succinyl-CoA synthetase, beta subunit (COG0045; EC 6.2.1.5): CDG81_RS19315 (WP_043570638.1, 388 aa)
  succinate + ATP + CoA = succinyl-CoA + ADP + phosphate
- SdhA, Succinate dehydrogenase, flavoprotein subunit (COG1053; EC 1.3.5.1): CDG81_RS16785 (WP_043578285.1, 633 aa), CDG81_RS19025 (WP_043570709.1, 596 aa)
  a quinone + succinate = fumarate + a quinol
- SdhB/FrdB, Succinate dehydrogenase, Fe-S protein subunit (COG0479; EC 1.3.5.1): CDG81_RS16780 (WP_043578288.1, 252 aa), CDG81_RS19030 (WP_043570707.1, 263 aa)
  a quinone + succinate = fumarate + a quinol
- FumC, Fumarase hydratase, class II (COG0114; EC 4.2.1.2): CDG81_RS18205 (WP_043578441.1, 465 aa)
  (S)-malate = fumarate + H2O
- Mdh, Malate dehydrogenase (COG0039; EC 1.1.1.37): CDG81_RS10365 (WP_043572946.1, 328 aa)
  (S)-malate + NAD(+) = oxaloacetate + NADH + H(+)
Not found in this genome: AcnB (COG1049), IcdM (COG2838), TtdA (COG1951), FumA (COG1838), AllD (COG2055)

Pathway or system: TCA cycle.
